Protein glycosylation in Paraburkholderia acidisoli

Class: Protein modification. Proteins placed by automatic annotation (unreviewed entries).

Other members. Genes: FAZ98_29025 (A0A7Z2JIM7)
